Serine biosynthesis in Variibacter gotjawalensis GJW-30

Genome GCF_002355335.1 (Alphaproteobacteria); 4 of 4 orthologous groups present.

- SerA, Phosphoglycerate dehydrogenase (COG0111; EC 1.1.1.95): GJW30_RS02910 (WP_096351411.1, 315 aa), GJW30_RS03080 (WP_096351499.1, 326 aa), GJW30_RS03535 (WP_096351703.1, 315 aa), GJW30_RS03860 (WP_096351855.1, 324 aa), GJW30_RS04540 (WP_096352202.1, 303 aa), GJW30_RS11685 (WP_096355478.1, 320 aa), GJW30_RS16205 (WP_130364539.1, 327 aa), GJW30_RS20595 (WP_096358249.1, 349 aa), GJW30_RS20975 (WP_096358314.1, 526 aa)
- SerC, Phosphoserine aminotransferase (COG1932; EC 2.6.1.52): GJW30_RS20980 (WP_096358315.1, 390 aa)
- SerB, Phosphoserine phosphatase (COG0560; EC 3.1.3.3): GJW30_RS09455 (WP_096354616.1, 305 aa)
- GlyA, Glycine/serine hydroxymethyltransferase (COG0112; EC 2.1.2.1): GJW30_RS15560 (WP_096356902.1, 436 aa)
